Organism: Pseudomonas lini. Proteins placed by automatic annotation (unreviewed entries).

Sub-pathway: ADP-L-glycero-beta-D-manno-heptose from D-glycero-beta-D-manno-heptose 7-phosphate
Step 3 of 4: D-glycero-beta-D-manno-heptose 1-phosphate adenylyltransferase (EC 2.7.7.70); D-glycero-beta-D-manno-heptose-7-phosphate kinase (EC 2.7.1.167). Genes: hldE (SAMN04490191_0517, A0A0J6K6Y6)
  D-glycero-beta-D-manno-heptose 1-phosphate + ATP + H(+) = ADP-D-glycero-beta-D-manno-heptose + diphosphate [RHEA:27465]
  D-glycero-beta-D-manno-heptose 7-phosphate + ATP = D-glycero-beta-D-manno-heptose 1,7-bisphosphate + ADP + H(+) [RHEA:27473]

Pathway: ADP-L-glycero-beta-D-manno-heptose biosynthesis (nucleotide-sugar biosynthesis) in Pseudomonas lini.
